AGORA2 Eggerthella lenta 16A: Glycerophospholipid metabolism (part 1 of 2)
Organism: Eggerthella lenta 16A
149 reactions and 50 genes.

- 14-methyl-hexa-decanoyl-ACP + CoA <=> acyl carrier protein + fa12coa,Anteiso-C17:0 CoA Anteisoheptadecanoyl-CoA in the cytosol. 14-methyl-hexa-decanoyl-ACP[acyl-carrier-protein] transferase (EC 2.3.1.180), encoded by Eggerthella_lenta_16A.CDS.733_CDS or Eggerthella_lenta_16A.CDS.733.
- 2-methylbutanoyl-CoA(4-) + acyl carrier protein <=> 2-methylbutanoyl-ACP,2-methylbutyryl-ACP + CoA in the cytosol. 2-methylbutanoyl-CoA[acyl-carrier-protein] transferase (EC 2.3.1.180), encoded by Eggerthella_lenta_16A.CDS.733 or Eggerthella_lenta_16A.CDS.733_CDS.
- 12-methyl-tetra-decanoyl-ACP + CoA <=> acyl carrier protein + fa4coa,Anteiso-C15:0 CoA Anteisopentadecanoyl-CoA in the cytosol. 12-methyl-tetra-decanoyl-ACP[acyl-carrier-protein] transferase (EC 2.3.1.180), encoded by Eggerthella_lenta_16A.CDS.733_CDS or Eggerthella_lenta_16A.CDS.733.
- acyl carrier protein + isobutyryl-CoA(4-) <=> 2-methylpropionyl-ACP,isobutyryl-ACP + CoA in the cytosol. 2-methylpropionyl-CoA[acyl-carrier-protein] transferase (EC 2.3.1.180), encoded by Eggerthella_lenta_16A.CDS.733_CDS or Eggerthella_lenta_16A.CDS.733.
- 14-methyl-pentadecanoyl-ACP + CoA <=> acyl carrier protein + fa6coa,Iso-C16:0 CoA Isohexadecanoyl-CoA in the cytosol. 14-methyl-pentadecanoyl-ACP[acyl-carrier-protein] transferase (EC 2.3.1.180), encoded by Eggerthella_lenta_16A.CDS.733 or Eggerthella_lenta_16A.CDS.733_CDS.
- 15-methyl-hexa-decanoyl-ACP + CoA <=> acyl carrier protein + fa11coa, Iso-C17:0 CoA Isoheptadecanoyl-CoA in the cytosol. 15-methyl-hexa-decanoyl-ACP[acyl-carrier-protein] transferase (EC 2.3.1.180), encoded by Eggerthella_lenta_16A.CDS.733 or Eggerthella_lenta_16A.CDS.733_CDS.
- 13-methyl-tetra-decanoyl-ACP + CoA <=> acyl carrier protein + fa3coa,Iso-C15:0 CoA Isopentadecanoyl-CoA in the cytosol. 13-methyl-tetra-decanoyl-ACP[acyl-carrier-protein] transferase (EC 2.3.1.180), encoded by Eggerthella_lenta_16A.CDS.733_CDS or Eggerthella_lenta_16A.CDS.733.
- 12-methyl-tridecanoyl-ACP + CoA <=> acyl carrier protein + fa1coa,Iso-C14:0 CoA Isotetradecanoyl-CoA in the cytosol. 12-methyl-tridecanoyl-ACP[acyl-carrier-protein] transferase (EC 2.3.1.180), encoded by Eggerthella_lenta_16A.CDS.733 or Eggerthella_lenta_16A.CDS.733_CDS.
- acyl carrier protein + Isovaleryl-CoA <=> 3-methylbutanoyl-ACP,isovaleryl-ACP + CoA in the cytosol. 3-methylbutanoyl-CoA[acyl-carrier-protein] transferase (EC 2.3.1.180), encoded by Eggerthella_lenta_16A.CDS.733 or Eggerthella_lenta_16A.CDS.733_CDS.
- CoA + Palmitoyl-ACP (n-C16:0ACP) <=> acyl carrier protein + Palmitoyl-CoA (n-C16:0CoA) in the cytosol. hexadecanoyl-ACP[acyl-carrier-protein] transferase (EC 2.3.1.180), encoded by Eggerthella_lenta_16A.CDS.733 or Eggerthella_lenta_16A.CDS.733_CDS.
- CoA + Octadecanoyl-ACP (n-C18:0ACP) <=> acyl carrier protein + Stearoyl-CoA (n-C18:0CoA) in the cytosol. stearyl-ACP[acyl-carrier-protein] transferase (EC 2.3.1.180), encoded by Eggerthella_lenta_16A.CDS.733_CDS or Eggerthella_lenta_16A.CDS.733.
- CoA + Myristoyl-ACP (n-C14:0ACP) <=> acyl carrier protein + Tetradecanoyl-CoA (n-C14:0CoA) in the cytosol. tetradecanoyl-ACP[acyl-carrier-protein] transferase (EC 2.3.1.180), encoded by Eggerthella_lenta_16A.CDS.733_CDS or Eggerthella_lenta_16A.CDS.733.
- 1-tetradecanoyl-sn-glycerol 3-phosphate + Tetradecanoyl-CoA (n-C14:0CoA) => CoA + 1,2-ditetradecanoyl-sn-glycerol 3-phosphate in the cytosol. myristoyl-1-acylglycerol-3-phosphate O-acyltransferase (EC 2.3.1.51), encoded by Eggerthella_lenta_16A.CDS.186 or Eggerthella_lenta_16A.CDS.186_CDS.
- CTP + H+ + 1,2-ditetradecanoyl-sn-glycerol 3-phosphate => CDP-1,2-ditetradecanoylglycerol + Diphosphate in the cytosol. CDP-diacylglycerol synthetase (n-C14:0) (EC 2.7.7.41), encoded by Eggerthella_lenta_16A.CDS.2191 or Eggerthella_lenta_16A.CDS.2191_CDS.
- CDP-1,2-ditetradecanoylglycerol + Glycerol 3-phosphate => CMP + H+ + Phosphatidylglycerophosphate (ditetradecanoyl, n-C14:0) in the cytosol. Phosphatidylglycerol synthase (n-C14:0) (EC 2.7.8.5), encoded by Eggerthella_lenta_16A.CDS.3068 or Eggerthella_lenta_16A.CDS.2789 or Eggerthella_lenta_16A.CDS.3068_CDS or Eggerthella_lenta_16A.CDS.2789_CDS.
- 1-octadecanoyl-sn-glycerol 3-phosphate + Stearoyl-CoA (n-C18:0CoA) => CoA + 1,2-dioctadecanoyl-sn-glycerol 3-phosphate in the cytosol. stearoyl-1-acylglycerol-3-phosphate O-acyltransferase (EC 2.3.1.51), encoded by Eggerthella_lenta_16A.CDS.186 or Eggerthella_lenta_16A.CDS.186_CDS.
- CTP + H+ + 1,2-dioctadecanoyl-sn-glycerol 3-phosphate => CDP-1,2-dioctadecanoylglycerol + Diphosphate in the cytosol. CDP-diacylglycerol synthetase (n-C18:0) (EC 2.7.7.41), encoded by Eggerthella_lenta_16A.CDS.2191_CDS or Eggerthella_lenta_16A.CDS.2191.
- CDP-1,2-dioctadecanoylglycerol + Glycerol 3-phosphate => CMP + H+ + Phosphatidylglycerophosphate (dioctadecanoyl, n-C18:0) in the cytosol. Phosphatidylglycerol synthase (n-C18:0) (EC 2.7.8.5), encoded by Eggerthella_lenta_16A.CDS.3068 or Eggerthella_lenta_16A.CDS.2789_CDS or Eggerthella_lenta_16A.CDS.3068_CDS or Eggerthella_lenta_16A.CDS.2789.
- H2O + Phosphatidylglycerophosphate (dioctadecanoyl, n-C18:0) => Phosphatidylglycerol (dioctadecanoyl, n-C18:0) + phosphate in the cytosol. phosphatidylglycerol phosphate phosphatase (n-C18:0) (EC 3.1.3.27), no gene assigned.
- 2 Phosphatidylglycerol (dioctadecanoyl, n-C18:0) <=> cardiolipin (tetraoctadecanoyl, n-C18:0) + Glycerol in the cytosol. stearoyl-cardiolipin synthase (EC 2.7.8.-), no gene assigned.
- 2 Phosphatidylglycerol (14-methyl-hexadecanoyl, anteiso-C17) <=> cardiolipin (14-methyl-hexadecanoyl, anteiso-C17) + Glycerol in the cytosol. anteisoheptadecanoyl-cardiolipin synthase (EC 2.7.8.-), no gene assigned.
- 2 Phosphatidylglycerol (15-methyl-hexadecanoyl, iso-C17) <=> cardiolipin (15-methyl-hexadecanoyl, iso-C17) + Glycerol in the cytosol. isoheptadecanoyl-cardiolipin synthase (EC 2.7.8.-), no gene assigned.
- ATP + Glycerol => ADP + Glycerol 3-phosphate + H+ in the cytosol. Glycerol Kinase (EC 2.7.1.30), encoded by Eggerthella_lenta_16A.CDS.3177 or Eggerthella_lenta_16A.CDS.3177_CDS.
- Dodecanoyl-ACP (n-C12:0ACP) + Glycerol 3-phosphate => 1-acyl-sn-glycerol 3-phosphate(2-) + acyl carrier protein in the cytosol. glycerol-3-phosphate acyltransferase (C12:0) (EC 2.3.1.15), encoded by (Eggerthella_lenta_16A.CDS.216 or Eggerthella_lenta_16A.CDS.216_CDS) and (Eggerthella_lenta_16A.CDS.190 or Eggerthella_lenta_16A.CDS.190_CDS).
- 1-acyl-sn-glycerol 3-phosphate(2-) + Dodecanoyl-ACP (n-C12:0ACP) => acyl carrier protein + 1,2-didodecanoyl-sn-glycerol 3-phosphate in the cytosol. 1-tetradecanoyl-sn-glycerol 3-phosphate O-acyltransferase (n-C12:0) (EC 2.3.1.51), encoded by Eggerthella_lenta_16A.CDS.186_CDS or Eggerthella_lenta_16A.CDS.186.
- CTP + H+ + 1,2-didodecanoyl-sn-glycerol 3-phosphate => CDP-1,2-didodecanoylglycerol + Diphosphate in the cytosol. CDP-diacylglycerol synthetase (n-C12:0) (EC 2.7.7.41), encoded by Eggerthella_lenta_16A.CDS.2191_CDS or Eggerthella_lenta_16A.CDS.2191.
- CDP-1,2-didodecanoylglycerol + Glycerol 3-phosphate => CMP + H+ + Phosphatidylglycerophosphate (didodecanoyl, n-C12:0) in the cytosol. Phosphatidylglycerol synthase (n-C12:0) (EC 2.7.8.5), encoded by Eggerthella_lenta_16A.CDS.2789 or Eggerthella_lenta_16A.CDS.2789_CDS or Eggerthella_lenta_16A.CDS.3068_CDS or Eggerthella_lenta_16A.CDS.3068.
- 1-acyl-sn-glycerol 3-phosphate(2-) + H2O => laurate + Glycerol 3-phosphate + H+ in the cytosol. Lysophospholipase L1 (2-acylglycerophosphotidate, n-C12:0) (EC 3.1.1.5), encoded by Eggerthella_lenta_16A.CDS.3178 or Eggerthella_lenta_16A.CDS.3494_CDS or Eggerthella_lenta_16A.CDS.3494 or Eggerthella_lenta_16A.CDS.3178_CDS.
- Glycerol 3-phosphate + Myristoyl-ACP (n-C14:0ACP) => 1-tetradecanoyl-sn-glycerol 3-phosphate + acyl carrier protein in the cytosol. glycerol-3-phosphate acyltransferase (C14:0) (EC 2.3.1.15), encoded by (Eggerthella_lenta_16A.CDS.190 or Eggerthella_lenta_16A.CDS.190_CDS) and (Eggerthella_lenta_16A.CDS.216 or Eggerthella_lenta_16A.CDS.216_CDS).
- 1-tetradecanoyl-sn-glycerol 3-phosphate + Myristoyl-ACP (n-C14:0ACP) => acyl carrier protein + 1,2-ditetradecanoyl-sn-glycerol 3-phosphate in the cytosol. 1-tetradecanoyl-sn-glycerol 3-phosphate O-acyltransferase (n-C14:0) (EC 2.3.1.51), encoded by Eggerthella_lenta_16A.CDS.186 or Eggerthella_lenta_16A.CDS.186_CDS.
- 1-tetradecanoyl-sn-glycerol 3-phosphate + H2O => Glycerol 3-phosphate + H+ + tetradecanoate (n-C14:0) in the cytosol. Lysophospholipase L1 (2-acylglycerophosphotidate, n-C14:0) (EC 3.1.1.5), encoded by Eggerthella_lenta_16A.CDS.3178 or Eggerthella_lenta_16A.CDS.3494_CDS or Eggerthella_lenta_16A.CDS.3178_CDS or Eggerthella_lenta_16A.CDS.3494.
- Glycerol 3-phosphate + cis-tetradec-7-enoyl-[acyl-carrier protein] (n-C14:1) => 1-tetradec-7-enoyl-sn-glycerol 3-phosphate + acyl carrier protein in the cytosol. glycerol-3-phosphate acyltransferase (C14:1) (EC 2.3.1.15), encoded by (Eggerthella_lenta_16A.CDS.216 or Eggerthella_lenta_16A.CDS.216_CDS) and (Eggerthella_lenta_16A.CDS.190_CDS or Eggerthella_lenta_16A.CDS.190).
- 1-tetradec-7-enoyl-sn-glycerol 3-phosphate + cis-tetradec-7-enoyl-[acyl-carrier protein] (n-C14:1) => acyl carrier protein + 1,2-ditetradec-7-enoyl-sn-glycerol 3-phosphate in the cytosol. 1-tetradec-7-enoyl-sn-glycerol 3-phosphate O-acyltransferase (n-C14:1) (EC 2.3.1.51), encoded by Eggerthella_lenta_16A.CDS.186 or Eggerthella_lenta_16A.CDS.186_CDS.
- CTP + H+ + 1,2-ditetradec-7-enoyl-sn-glycerol 3-phosphate => CDP-1,2-ditetradec-7-enoylglycerol + Diphosphate in the cytosol. CDP-diacylglycerol synthetase (n-C14:1) (EC 2.7.7.41), encoded by Eggerthella_lenta_16A.CDS.2191_CDS or Eggerthella_lenta_16A.CDS.2191.
- CDP-1,2-ditetradec-7-enoylglycerol + Glycerol 3-phosphate => CMP + H+ + Phosphatidylglycerophosphate (ditetradec-7-enoyl, n-C14:1) in the cytosol. Phosphatidylglycerol synthase (n-C14:1) (EC 2.7.8.5), encoded by Eggerthella_lenta_16A.CDS.3068 or Eggerthella_lenta_16A.CDS.2789 or Eggerthella_lenta_16A.CDS.2789_CDS or Eggerthella_lenta_16A.CDS.3068_CDS.
- 1-tetradec-7-enoyl-sn-glycerol 3-phosphate + H2O => Glycerol 3-phosphate + H+ + tetradecenoate (n-C14:1) in the cytosol. Lysophospholipase L1 (2-acylglycerophosphotidate, n-C14:1) (EC 3.1.1.5), encoded by Eggerthella_lenta_16A.CDS.3178 or Eggerthella_lenta_16A.CDS.3494_CDS or Eggerthella_lenta_16A.CDS.3494 or Eggerthella_lenta_16A.CDS.3178_CDS.
- Glycerol 3-phosphate + Palmitoyl-ACP (n-C16:0ACP) => 1-hexadecanoyl-sn-glycerol 3-phosphate + acyl carrier protein in the cytosol. glycerol-3-phosphate acyltransferase (C16:0) (EC 2.3.1.15), encoded by (Eggerthella_lenta_16A.CDS.190_CDS or Eggerthella_lenta_16A.CDS.190) and (Eggerthella_lenta_16A.CDS.216 or Eggerthella_lenta_16A.CDS.216_CDS).
- 1-hexadecanoyl-sn-glycerol 3-phosphate + Palmitoyl-CoA (n-C16:0CoA) => CoA + 1,2-dihexadecanoyl-sn-glycerol 3-phosphate in the cytosol. palmitoyl-1-acylglycerol-3-phosphate O-acyltransferase (EC 2.3.1.51), encoded by Eggerthella_lenta_16A.CDS.186_CDS or Eggerthella_lenta_16A.CDS.186.
- CTP + H+ + 1,2-dihexadecanoyl-sn-glycerol 3-phosphate => CDP-1,2-dihexadecanoylglycerol + Diphosphate in the cytosol. CDP-diacylglycerol synthetase (n-C16:0) (EC 2.7.7.41), encoded by Eggerthella_lenta_16A.CDS.2191_CDS or Eggerthella_lenta_16A.CDS.2191.
- CDP-1,2-dihexadecanoylglycerol + Glycerol 3-phosphate => CMP + H+ + Phosphatidylglycerophosphate (dihexadecanoyl, n-C16:0) in the cytosol. Phosphatidylglycerol synthase (n-C16:0) (EC 2.7.8.5), encoded by Eggerthella_lenta_16A.CDS.3068 or Eggerthella_lenta_16A.CDS.2789_CDS or Eggerthella_lenta_16A.CDS.3068_CDS or Eggerthella_lenta_16A.CDS.2789.
- 1-hexadecanoyl-sn-glycerol 3-phosphate + Palmitoyl-ACP (n-C16:0ACP) => acyl carrier protein + 1,2-dihexadecanoyl-sn-glycerol 3-phosphate in the cytosol. 1-hexadecanoyl-sn-glycerol 3-phosphate O-acyltransferase (n-C16:0) (EC 2.3.1.51), encoded by Eggerthella_lenta_16A.CDS.186_CDS or Eggerthella_lenta_16A.CDS.186.
- 1-hexadecanoyl-sn-glycerol 3-phosphate + H2O => Glycerol 3-phosphate + H+ + Hexadecanoate (n-C16:0) in the cytosol. Lysophospholipase L1 (2-acylglycerophosphotidate, n-C16:0) (EC 3.1.1.5), encoded by Eggerthella_lenta_16A.CDS.3494 or Eggerthella_lenta_16A.CDS.3178_CDS or Eggerthella_lenta_16A.CDS.3494_CDS or Eggerthella_lenta_16A.CDS.3178.
- Glycerol 3-phosphate + cis-hexadec-9-enoyl-[acyl-carrier protein] (n-C16:1) => 1-hexadec-9-enoyl-sn-glycerol 3-phosphate + acyl carrier protein in the cytosol. glycerol-3-phosphate acyltransferase (C16:1) (EC 2.3.1.15), encoded by (Eggerthella_lenta_16A.CDS.190_CDS or Eggerthella_lenta_16A.CDS.190) and (Eggerthella_lenta_16A.CDS.216 or Eggerthella_lenta_16A.CDS.216_CDS).
- 1-hexadec-9-enoyl-sn-glycerol 3-phosphate + cis-hexadec-9-enoyl-[acyl-carrier protein] (n-C16:1) => acyl carrier protein + 1,2-dihexadec-9-enoyl-sn-glycerol 3-phosphate in the cytosol. 1-hexadec-7-enoyl-sn-glycerol 3-phosphate O-acyltransferase (n-C16:1) (EC 2.3.1.51), encoded by Eggerthella_lenta_16A.CDS.186 or Eggerthella_lenta_16A.CDS.186_CDS.
- CTP + H+ + 1,2-dihexadec-9-enoyl-sn-glycerol 3-phosphate => CDP-1,2-dihexadec-9-enoylglycerol + Diphosphate in the cytosol. CDP-diacylglycerol synthetase (n-C16:1) (EC 2.7.7.41), encoded by Eggerthella_lenta_16A.CDS.2191 or Eggerthella_lenta_16A.CDS.2191_CDS.
- CDP-1,2-dihexadec-9-enoylglycerol + Glycerol 3-phosphate => CMP + H+ + Phosphatidylglycerophosphate (dihexadec-9-enoyl, n-C16:1) in the cytosol. Phosphatidylglycerol synthase (n-C16:1) (EC 2.7.8.5), encoded by Eggerthella_lenta_16A.CDS.3068 or Eggerthella_lenta_16A.CDS.2789 or Eggerthella_lenta_16A.CDS.2789_CDS or Eggerthella_lenta_16A.CDS.3068_CDS.
- 1-hexadec-9-enoyl-sn-glycerol 3-phosphate + H2O => Glycerol 3-phosphate + H+ + Hexadecenoate (n-C16:1) in the cytosol. Lysophospholipase L1 (2-acylglycerophosphotidate, n-C16:1) (EC 3.1.1.5), encoded by Eggerthella_lenta_16A.CDS.3494 or Eggerthella_lenta_16A.CDS.3178_CDS or Eggerthella_lenta_16A.CDS.3494_CDS or Eggerthella_lenta_16A.CDS.3178.
- Glycerol 3-phosphate + Octadecanoyl-ACP (n-C18:0ACP) => 1-octadecanoyl-sn-glycerol 3-phosphate + acyl carrier protein in the cytosol. glycerol-3-phosphate acyltransferase (C18:0) (EC 2.3.1.15), encoded by (Eggerthella_lenta_16A.CDS.190 or Eggerthella_lenta_16A.CDS.190_CDS) and (Eggerthella_lenta_16A.CDS.216_CDS or Eggerthella_lenta_16A.CDS.216).
- 1-octadecanoyl-sn-glycerol 3-phosphate + Octadecanoyl-ACP (n-C18:0ACP) => acyl carrier protein + 1,2-dioctadecanoyl-sn-glycerol 3-phosphate in the cytosol. 1-octadecanoyl-sn-glycerol 3-phosphate O-acyltransferase (n-C18:0) (EC 2.3.1.51), encoded by Eggerthella_lenta_16A.CDS.186 or Eggerthella_lenta_16A.CDS.186_CDS.
- 1-octadecanoyl-sn-glycerol 3-phosphate + H2O => Glycerol 3-phosphate + H+ + octadecanoate (n-C18:0) in the cytosol. Lysophospholipase L1 (2-acylglycerophosphotidate, n-C18:0) (EC 3.1.1.5), encoded by Eggerthella_lenta_16A.CDS.3178 or Eggerthella_lenta_16A.CDS.3494 or Eggerthella_lenta_16A.CDS.3178_CDS or Eggerthella_lenta_16A.CDS.3494_CDS.
- Glycerol 3-phosphate + cis-octadec-11-enoyl-[acyl-carrier protein] (n-C18:1) => 1-octadec-11-enoyl-sn-glycerol 3-phosphate + acyl carrier protein in the cytosol. glycerol-3-phosphate acyltransferase (C18:1) (EC 2.3.1.15), encoded by (Eggerthella_lenta_16A.CDS.190 or Eggerthella_lenta_16A.CDS.190_CDS) and (Eggerthella_lenta_16A.CDS.216_CDS or Eggerthella_lenta_16A.CDS.216).
- 1-octadec-11-enoyl-sn-glycerol 3-phosphate + cis-octadec-11-enoyl-[acyl-carrier protein] (n-C18:1) => acyl carrier protein + 1,2-dioctadec-11-enoyl-sn-glycerol 3-phosphate in the cytosol. 1-octadec-7-enoyl-sn-glycerol 3-phosphate O-acyltransferase (n-C18:1) (EC 2.3.1.51), encoded by Eggerthella_lenta_16A.CDS.186_CDS or Eggerthella_lenta_16A.CDS.186.
- CTP + H+ + 1,2-dioctadec-11-enoyl-sn-glycerol 3-phosphate => CDP-1,2-dioctadec-11-enoylglycerol + Diphosphate in the cytosol. CDP-diacylglycerol synthetase (n-C18:1) (EC 2.7.7.41), encoded by Eggerthella_lenta_16A.CDS.2191 or Eggerthella_lenta_16A.CDS.2191_CDS.
- CDP-1,2-dioctadec-11-enoylglycerol + Glycerol 3-phosphate => CMP + H+ + Phosphatidylglycerophosphate (dioctadec-11-enoyl, n-C18:1) in the cytosol. Phosphatidylglycerol synthase (n-C18:1) (EC 2.7.8.5), encoded by Eggerthella_lenta_16A.CDS.2789 or Eggerthella_lenta_16A.CDS.2789_CDS or Eggerthella_lenta_16A.CDS.3068_CDS or Eggerthella_lenta_16A.CDS.3068.
- 1-octadec-11-enoyl-sn-glycerol 3-phosphate + H2O => Glycerol 3-phosphate + H+ + octadecenoate (n-C18:1) in the cytosol. Lysophospholipase L1 (2-acylglycerophosphotidate, n-C18:1) (EC 3.1.1.5), encoded by Eggerthella_lenta_16A.CDS.3178 or Eggerthella_lenta_16A.CDS.3178_CDS or Eggerthella_lenta_16A.CDS.3494 or Eggerthella_lenta_16A.CDS.3494_CDS.
- fa4coa,Anteiso-C15:0 CoA Anteisopentadecanoyl-CoA + Glycerol 3-phosphate + H+ => 1-anteisopentadecanoyl-sn-glycerol 3-phosphate (12-methyl-tetradecanoyl, anteiso-C15) + CoA in the cytosol. anteisopentadecanoyl-glycerol-3-phosphate O-acyltransferase (EC 2.3.1.15), encoded by (Eggerthella_lenta_16A.CDS.216 or Eggerthella_lenta_16A.CDS.216_CDS) and (Eggerthella_lenta_16A.CDS.190 or Eggerthella_lenta_16A.CDS.190_CDS).
- 1-anteisopentadecanoyl-sn-glycerol 3-phosphate (12-methyl-tetradecanoyl, anteiso-C15) + fa4coa,Anteiso-C15:0 CoA Anteisopentadecanoyl-CoA => CoA + H+ + 1,2-dianteisopentadecanoyl-sn-glycerol 3-phosphate (12-methyl-tetradecanoyl, anteiso-C15) in the cytosol. anteisopentadecanoyl-1-acylglycerol-3-phosphate O-acyltransferase (EC 2.3.1.51), encoded by Eggerthella_lenta_16A.CDS.186_CDS or Eggerthella_lenta_16A.CDS.186.
- CTP + H+ + 1,2-dianteisopentadecanoyl-sn-glycerol 3-phosphate (12-methyl-tetradecanoyl, anteiso-C15) => CDP-1,2-dianteisopentadecanoylglycerol (12-methyl-tetradecanoyl, anteiso-C15) + Diphosphate in the cytosol. anteisopentadecanoyl-phosphatidate cytidylyltransferase (EC 2.7.7.41), encoded by Eggerthella_lenta_16A.CDS.2191 or Eggerthella_lenta_16A.CDS.2191_CDS.
- CDP-1,2-dianteisopentadecanoylglycerol (12-methyl-tetradecanoyl, anteiso-C15) + Glycerol 3-phosphate => CMP + H+ + Phosphatidylglycerophosphate (12-methyl-tetradecanoyl, anteiso-C15) in the cytosol. anteisopentadecanoyl-CDPdiacylglycerolsn-glycerol-3-phosphate 3-phosphatidyltransferase (EC 2.7.8.5), encoded by Eggerthella_lenta_16A.CDS.3068_CDS or Eggerthella_lenta_16A.CDS.2789_CDS or Eggerthella_lenta_16A.CDS.2789 or Eggerthella_lenta_16A.CDS.3068.
- fa12coa,Anteiso-C17:0 CoA Anteisoheptadecanoyl-CoA + Glycerol 3-phosphate => 1-anteisoheptadecanoyl-sn-glycerol 3-phosphate (14-methyl-hexadecanoyl, anteiso-C17) + CoA in the cytosol. anteisoheptadecanoyl-glycerol-3-phosphate O-acyltransferase (EC 2.3.1.15), encoded by (Eggerthella_lenta_16A.CDS.216_CDS or Eggerthella_lenta_16A.CDS.216) and (Eggerthella_lenta_16A.CDS.190 or Eggerthella_lenta_16A.CDS.190_CDS).
- 1-anteisoheptadecanoyl-sn-glycerol 3-phosphate (14-methyl-hexadecanoyl, anteiso-C17) + fa12coa,Anteiso-C17:0 CoA Anteisoheptadecanoyl-CoA => CoA + 1,2-dianteisoheptadecanoyl-sn-glycerol 3-phosphate (14-methyl-hexadecanoyl, anteiso-C17) in the cytosol. anteisoheptadecanoyl-1-acylglycerol-3-phosphate O-acyltransferase (EC 2.3.1.51), encoded by Eggerthella_lenta_16A.CDS.186 or Eggerthella_lenta_16A.CDS.186_CDS.
- CTP + H+ + 1,2-dianteisoheptadecanoyl-sn-glycerol 3-phosphate (14-methyl-hexadecanoyl, anteiso-C17) => CDP-1,2-dianteisoheptadecanoylglycerol (14-methyl-hexadecanoyl, anteiso-C17) + Diphosphate in the cytosol. anteisoheptadecanoyl-phosphatidate cytidylyltransferase (EC 2.7.7.41), encoded by Eggerthella_lenta_16A.CDS.2191_CDS or Eggerthella_lenta_16A.CDS.2191.
- CDP-1,2-dianteisoheptadecanoylglycerol (14-methyl-hexadecanoyl, anteiso-C17) + Glycerol 3-phosphate => CMP + H+ + Phosphatidylglycerophosphate (14-methyl-hexadecanoyl, anteiso-C17) in the cytosol. anteisoheptadecanoyl-CDPdiacylglycerolsn-glycerol-3-phosphate 3-phosphatidyltransferase (EC 2.7.8.5), encoded by Eggerthella_lenta_16A.CDS.3068 or Eggerthella_lenta_16A.CDS.2789 or Eggerthella_lenta_16A.CDS.3068_CDS or Eggerthella_lenta_16A.CDS.2789_CDS.
- H2O + Phosphatidylglycerophosphate (14-methyl-hexadecanoyl, anteiso-C17) => Phosphatidylglycerol (14-methyl-hexadecanoyl, anteiso-C17) + phosphate in the cytosol. anteisoheptadecanoyl-Phosphatidylglycerophosphate phosphohydrolase (EC 3.1.3.27), no gene assigned.
- CDP-1,2-dianteisoheptadecanoylglycerol (14-methyl-hexadecanoyl, anteiso-C17) + L-serine => CMP + H+ + Phosphatidylserine (14-methyl-hexadecanoyl, anteiso-C17) in the cytosol. anteisoheptadecanoyl-CDPdiacylglycerol-serine O-phosphatidyltransferase (EC 2.7.8.8), no gene assigned.
- H+ + Phosphatidylserine (14-methyl-hexadecanoyl, anteiso-C17) => CO2 + Phosphatidylethanolamine (14-methyl-hexadecanoyl, anteiso-C17) in the cytosol. anteisoheptadecanoyl-phosphatidylserine decarboxylase (EC 4.1.1.65), no gene assigned.
- Glycerol 3-phosphate + H+ + fa1coa,Iso-C14:0 CoA Isotetradecanoyl-CoA => 1-isotetradecanoyl-sn-glycerol 3-phosphate (12-methyl-tridecanoyl, iso-C14) + CoA in the cytosol. isotetradecanoyl-glycerol-3-phosphate O-acyltransferase (EC 2.3.1.15), encoded by (Eggerthella_lenta_16A.CDS.216 or Eggerthella_lenta_16A.CDS.216_CDS) and (Eggerthella_lenta_16A.CDS.190_CDS or Eggerthella_lenta_16A.CDS.190).
- 1-isotetradecanoyl-sn-glycerol 3-phosphate (12-methyl-tridecanoyl, iso-C14) + fa1coa,Iso-C14:0 CoA Isotetradecanoyl-CoA => CoA + H+ + 1,2-diisotetradecanoyl-sn-glycerol 3-phosphate (12-methyl-tridecanoyl, iso-C14) in the cytosol. isotetradecanoyl-1-acylglycerol-3-phosphate O-acyltransferase (EC 2.3.1.51), encoded by Eggerthella_lenta_16A.CDS.186_CDS or Eggerthella_lenta_16A.CDS.186.
- CTP + H+ + 1,2-diisotetradecanoyl-sn-glycerol 3-phosphate (12-methyl-tridecanoyl, iso-C14) => CDP-1,2-diisotetradecanoylglycerol (12-methyl-tridecanoyl, iso-C14) + Diphosphate in the cytosol. isotetradecanoyl-phosphatidate cytidylyltransferase (EC 2.7.7.41), encoded by Eggerthella_lenta_16A.CDS.2191_CDS or Eggerthella_lenta_16A.CDS.2191.
- CDP-1,2-diisotetradecanoylglycerol (12-methyl-tridecanoyl, iso-C14) + Glycerol 3-phosphate => CMP + H+ + Phosphatidylglycerophosphate (12-methyltridecanoyl, iso-C14) in the cytosol. isotetradecanoyl-CDPdiacylglycerolsn-glycerol-3-phosphate 3-phosphatidyltransferase (EC 2.7.8.5), encoded by Eggerthella_lenta_16A.CDS.3068_CDS or Eggerthella_lenta_16A.CDS.2789_CDS or Eggerthella_lenta_16A.CDS.2789 or Eggerthella_lenta_16A.CDS.3068.
- Glycerol 3-phosphate + H+ + fa3coa,Iso-C15:0 CoA Isopentadecanoyl-CoA => 1-isopentadecanoyl-sn-glycerol 3-phosphate (13-methyl-tetradecanoyl, iso-C15) + CoA in the cytosol. isopentadecanoyl-glycerol-3-phosphate O-acyltransferase (EC 2.3.1.15), encoded by (Eggerthella_lenta_16A.CDS.190_CDS or Eggerthella_lenta_16A.CDS.190) and (Eggerthella_lenta_16A.CDS.216_CDS or Eggerthella_lenta_16A.CDS.216).
- 1-isopentadecanoyl-sn-glycerol 3-phosphate (13-methyl-tetradecanoyl, iso-C15) + fa3coa,Iso-C15:0 CoA Isopentadecanoyl-CoA => CoA + H+ + 1,2-diisopentadecanoyl-sn-glycerol 3-phosphate (13-methyl-tetradecanoyl, iso-C15) in the cytosol. isopentadecanoyl-1-acylglycerol-3-phosphate O-acyltransferase (EC 2.3.1.51), encoded by Eggerthella_lenta_16A.CDS.186 or Eggerthella_lenta_16A.CDS.186_CDS.
- CTP + H+ + 1,2-diisopentadecanoyl-sn-glycerol 3-phosphate (13-methyl-tetradecanoyl, iso-C15) => CDP-1,2-diisopentadecanoylglycerol (13-methyl-tetradecanoyl, iso-C15) + Diphosphate in the cytosol. isopentadecanoyl-phosphatidate cytidylyltransferase (EC 2.7.7.41), encoded by Eggerthella_lenta_16A.CDS.2191 or Eggerthella_lenta_16A.CDS.2191_CDS.
- CDP-1,2-diisopentadecanoylglycerol (13-methyl-tetradecanoyl, iso-C15) + Glycerol 3-phosphate => CMP + H+ + Phosphatidylglycerophosphate (13-methyltetradecanoyl, iso-C15) in the cytosol. isopentadecanoyl-CDPdiacylglycerolsn-glycerol-3-phosphate 3-phosphatidyltransferase (EC 2.7.8.5), encoded by Eggerthella_lenta_16A.CDS.3068_CDS or Eggerthella_lenta_16A.CDS.2789_CDS or Eggerthella_lenta_16A.CDS.2789 or Eggerthella_lenta_16A.CDS.3068.
- Glycerol 3-phosphate + H+ + fa6coa,Iso-C16:0 CoA Isohexadecanoyl-CoA => 1-isohexadecanoyl-sn-glycerol 3-phosphate (14-methyl-pentadecanoyl, iso-C16) + CoA in the cytosol. isohexadecanoyl-glycerol-3-phosphate O-acyltransferase (EC 2.3.1.15), encoded by (Eggerthella_lenta_16A.CDS.216_CDS or Eggerthella_lenta_16A.CDS.216) and (Eggerthella_lenta_16A.CDS.190 or Eggerthella_lenta_16A.CDS.190_CDS).